Methylglyoxal Metabolism in Coriobacterium glomerans PW2
Subsystem of EMBL GEMs Coriobacterium glomerans PW2, a genome-scale metabolic model of Coriobacterium glomerans PW2. It holds 4 reactions and 4 genes.
The model file names no subsystems; reactions are grouped by the subsystem or pathway that their identifiers have in BiGG, VMH, KEGG or MetaCyc, so a group may be only a fragment of its pathway.

- Dihydroxyacetone phosphate => Methylglyoxal + Phosphate in the cytosol. Methylglyoxal synthase (EC 4.2.3.3), encoded by WP_013708592.1 (can also be spontaneous).
- H+ + Methylglyoxal + Nicotinamide adenine dinucleotide phosphate - reduced => Acetol + Nicotinamide adenine dinucleotide phosphate in the cytosol. Aldose reductase (methylglyoxal) (EC 1.1.1.-), encoded by WP_013709131.1.
- H+ + Methylglyoxal + Nicotinamide adenine dinucleotide - reduced => D-Lactaldehyde + Nicotinamide adenine dinucleotide in the cytosol. D-Lactaldehyde:NAD+ 1-oxidoreductase (EC 1.1.1.79), encoded by WP_013708348.1.
- H+ + D-Lactaldehyde + Nicotinamide adenine dinucleotide - reduced <=> (R)-Propane-1,2-diol + Nicotinamide adenine dinucleotide in the cytosol. Lacaldehyde reductase (R-propane-1,2-diol forming) (EC 1.1.1.77), encoded by WP_013709486.1.